Hexose metabolism in Pontiella desulfatans

Class: Carbohydrate metabolism. Proteins placed by automatic annotation (unreviewed entries).

Member: aldose 1-epimerase (EC 5.1.3.3). Genes: mro_1 (PDESU_01633, A0A6C2TZT9), mro_3 (PDESU_01995, A0A6C2U0F1), mro_2 (PDESU_01847, A0A6C2U125), mro_4 (PDESU_04971, A0A6C2U8J5), mro_5 (PDESU_05537, A0A6C2UC63)
  alpha-D-glucose = beta-D-glucose [RHEA:10264]
